Pantothenate and CoA biosynthesis - Cohnella herbarum
KEGG pathway cheb00770
Organism: Cohnella herbarum (Prokaryotes > Bacteria > Bacilli > Cohnella)
Projected from a reference pathway through KEGG orthologs, so not all of it need apply to this organism.
Class: Metabolism > Metabolism of cofactors and vitamins

## Coenzyme A biosynthesis, pantothenate => CoA (module M00120, complete in this genome)
1) Pantothenate => D-4'-Phosphopantothenate. ATP + Pantothenate <=> ADP + D-4'-Phosphopantothenate (R03018, EC 2.7.1.33). Catalysed by type III pantothenate kinase: HH215_23660.
2) D-4'-Phosphopantothenate => (R)-4'-Phosphopantothenoyl-L-cysteine. CTP + D-4'-Phosphopantothenate + L-Cysteine <=> CMP + Diphosphate + (R)-4'-Phosphopantothenoyl-L-cysteine (R04231, EC 6.3.2.5). Catalysed by phosphopantothenoylcysteine decarboxylase / phosphopantothenate---cysteine ligase: coaBC (HH215_09945).
3) (R)-4'-Phosphopantothenoyl-L-cysteine => Pantetheine 4'-phosphate. (R)-4'-Phosphopantothenoyl-L-cysteine <=> Pantetheine 4'-phosphate + CO2 (R03269, EC 4.1.1.36). Catalysed by phosphopantothenoylcysteine decarboxylase / phosphopantothenate---cysteine ligase: coaBC.
4) Pantetheine 4'-phosphate <=> Dephospho-CoA. ATP + Pantetheine 4'-phosphate <=> Diphosphate + Dephospho-CoA (R03035, EC 2.7.7.3). Catalysed by pantetheine-phosphate adenylyltransferase: coaD (HH215_09785).
5) Dephospho-CoA => CoA. ATP + Dephospho-CoA <=> ADP + CoA (R00130, EC 2.7.1.24). Catalysed by dephospho-CoA kinase: HH215_12520.

## Pantothenate biosynthesis, valine/L-aspartate => pantothenate (module M00119, partly present)
1) L-Valine <=> 3-Methyl-2-oxobutanoic acid. L-Valine + 2-Oxoglutarate <=> 3-Methyl-2-oxobutanoic acid + L-Glutamate (R01214, EC 2.6.1.42). Catalysed by branched-chain amino acid aminotransferase: HH215_21435.
2) 3-Methyl-2-oxobutanoic acid => 2-Dehydropantoate. 5,10-Methylenetetrahydrofolate + 3-Methyl-2-oxobutanoic acid + H2O <=> Tetrahydrofolate + 2-Dehydropantoate (R01226, EC 2.1.2.11). Catalysed by 3-methyl-2-oxobutanoate hydroxymethyltransferase: panB (HH215_04135).
3) 2-Dehydropantoate <=> (R)-Pantoate. Reaction R02472. No gene is listed for this step.
4) New starting compound: L-Aspartate => beta-Alanine. L-Aspartate <=> beta-Alanine + CO2 (R00489, EC 4.1.1.11). Catalysed by aspartate 1-decarboxylase: HH215_04145.
5) (R)-Pantoate + beta-Alanine => Pantothenate. ATP + (R)-Pantoate + beta-Alanine <=> AMP + Diphosphate + Pantothenate (R02473, EC 6.3.2.1). Catalysed by pantoate--beta-alanine ligase: HH215_04140.

## Further reactions
  3-Aminopropanal => beta-Alanine. 3-Aminopropanal + NAD+ + H2O <=> beta-Alanine + NADH + H+ (R00904, EC 1.2.1.3). Catalysed by aldehyde dehydrogenase (NAD+): HH215_15385, HH215_33975.
  CoA + Apo-[acyl-carrier protein] => Acyl-carrier protein + Adenosine 3',5'-bisphosphate. CoA + Apo-[acyl-carrier protein] <=> Adenosine 3',5'-bisphosphate + Acyl-carrier protein (R01625, EC 2.7.8.7). Catalysed by holo-[acyl-carrier protein] synthase: acpS (HH215_17580).
  Pyruvate => (S)-2-Acetolactate. (S)-2-Acetolactate + CO2 <=> 2 Pyruvate (R00226, EC 2.2.1.6). Catalysed by acetolactate synthase I/II/III large subunit: ilvB (HH215_19580), ilvB (HH215_32930); acetolactate synthase I/III small subunit: ilvN (HH215_19585), ilvN (HH215_32935).
  (S)-2-Acetolactate => (R)-2,3-Dihydroxy-3-methylbutanoate. (R)-2,3-Dihydroxy-3-methylbutanoate + NADP+ <=> (S)-2-Acetolactate + NADPH + H+ (R04439, EC 1.1.1.86). Catalysed by ketol-acid reductoisomerase: ilvC (HH215_32940).
  (R)-2,3-Dihydroxy-3-methylbutanoate => 3-Methyl-2-oxobutanoic acid. (R)-2,3-Dihydroxy-3-methylbutanoate <=> 3-Methyl-2-oxobutanoic acid + H2O (R04441, EC 4.2.1.9). Catalysed by dihydroxy-acid dehydratase: ilvD (HH215_11380), HH215_23555.
  Pantetheine => Pantetheine 4'-phosphate. ATP + Pantetheine <=> ADP + Pantetheine 4'-phosphate (R02971, EC 2.7.1.33). Catalysed by type III pantothenate kinase: HH215_23660.
  N-((R)-Pantothenoyl)-L-cysteine => (R)-4'-Phosphopantothenoyl-L-cysteine. ATP + N-((R)-Pantothenoyl)-L-cysteine <=> ADP + (R)-4'-Phosphopantothenoyl-L-cysteine (R04391, EC 2.7.1.33). Catalysed by type III pantothenate kinase: HH215_23660.

## Modules complete in this genome
  Valine/isoleucine biosynthesis, pyruvate => valine / 2-oxobutanoate => isoleucine (M00019)
  Coenzyme A biosynthesis, pantothenate => CoA (M00120)
